# RNA processing > RNA surveillance > non-canonical RNA decapping and decay

Organism: Quercus lobata
Source: MapMan bin assignment (PLAZA 5.0)

RNA processing > RNA surveillance > non-canonical RNA decapping and decay > decapping nuclease (DXO1) (1):
- LOC115971322 (decapping nuclease DXO homolog, chloroplastic-like)

RNA processing > RNA surveillance > non-canonical RNA decapping and decay > exoribonuclease (RAT1/XRN2) (1):
XRN3

Identifier: 16.4.3
Parent bin: RNA processing > RNA surveillance
Child terms with annotated genes: RNA processing > RNA surveillance > non-canonical RNA decapping and decay > decapping nuclease (DXO1) (1); RNA processing > RNA surveillance > non-canonical RNA decapping and decay > exoribonuclease (RAT1/XRN2) (1)
